UMP biosynthesis via salvage pathway in Pseudoroseicyclus tamaricis

Class: Pyrimidine metabolism. Proteins placed by automatic annotation (unreviewed entries).

Sub-pathway: UMP from uracil
Step 1 of 1: uracil phosphoribosyltransferase (EC 2.4.2.9). Genes: upp (GZA08_14360, A0A6B2JZR7)
  UMP + diphosphate = 5-phospho-alpha-D-ribose 1-diphosphate + uracil [RHEA:13017]
